# Chromatin organisation > post-translational histone modification > histone lysine methylation > COMPASS histone trimethylation complex > auxiliary component S2Lb

Organism: Physcomitrium patens
Source: MapMan bin assignment (PLAZA 5.0)

Genes assigned to this bin (2):
- LOC112273859 (protein ANTHESIS PROMOTING FACTOR 1)
- LOC112296112 (protein ANTHESIS PROMOTING FACTOR 1)

Identifier: 12.3.3.1.4
Parent bin: Chromatin organisation > post-translational histone modification > histone lysine methylation > COMPASS histone trimethylation complex
